Methane metabolism - Enterobacteriaceae bacterium S05
KEGG pathway ebu00680
Organism: Enterobacteriaceae bacterium S05 (Prokaryotes > Bacteria > Enterobacteria > unclassified Enterobacteriaceae)
Genes are placed on KEGG's reference pathway by orthology. The organism may not use every step.
Class: Metabolism > Energy metabolism

Methane is metabolized principally by methanotrophs and methanogens in the global carbon cycle. Methanotrophs consume methane as the only source of carbon, while methanogens produce methane as a metabolic byproduct. Methylotrophs, which are microorganisms that can obtain energy for growth by oxidizing one-carbon compounds, such as methanol and methane, are situated between methanotrophs and methanogens. Methanogens can obtain energy for growth by converting a limited number of substrates to methane under anaerobic conditions. Three types of methanogenic pathways are known: CO2 to methane, methanol to methane, and acetate to methane. Methanogens use 2-mercaptoethanesulfonate (CoM; coenzyme M) as the terminal methyl carrier in methanogenesis and have four enzymes for CoM biosynthesis. Coenzyme B-Coenzyme M heterodisulfide reductase (Hdr), requiring for the final reaction steps of methanogenic pathway, is divided into two types: cytoplasmic HdrABC in most methanogens and membrane-bound HdrED in Methanosarcina species. In methanotrophs and methyltrophs methane is oxidized to form formaldehyde, which is at the diverging point for further oxidation to CO2 for energy source and assimilation for biosynthesis. There are three pathways that convert formaldehyde to C2 or C3 compounds: serine pathway, ribulose monophosphate pathway, and xylulose monophosphate pathway. The first two pathways are found in prokaryotes and the third is found in yeast. As a special case of methylotrophs, various amines can be used as carbon sources in trimethylamine metabolism.

[Serine biosynthesis, glycerate-3P => serine (module M00020, complete in this genome)]
1. 3-Phospho-D-glycerate => 3-Phosphonooxypyruvate. 3-Phospho-D-glycerate + NAD+ <=> 3-Phosphonooxypyruvate + NADH + H+ (R01513, EC 1.1.1.95). Catalysed by D-3-phosphoglycerate dehydrogenase / 2-oxoglutarate reductase: CUC76_08215, CUC76_19550, CUC76_21045.
2. 3-Phosphonooxypyruvate => O-Phospho-L-serine. O-Phospho-L-serine + 2-Oxoglutarate <=> 3-Phosphonooxypyruvate + L-Glutamate (R04173, EC 2.6.1.52). Catalysed by phosphoserine aminotransferase: CUC76_06625.
3. O-Phospho-L-serine => L-Serine. O-Phospho-L-serine + H2O <=> L-Serine + Orthophosphate (R00582, EC 3.1.3.3). Catalysed by phosphoserine phosphatase: serB (CUC76_11760).

[Formaldehyde assimilation, xylulose monophosphate pathway (module M00344, partly present)]
1. Formaldehyde => Glycerone. Reaction R01440. No gene is listed for this step.
2. Glycerone => Glycerone phosphate. ATP + Glycerone <=> ADP + Glycerone phosphate (R01011, EC 2.7.1.29). Catalysed by triose/dihydroxyacetone kinase / FAD-AMP lyase (cyclizing): dhaK (CUC76_18815).
3. Glycerone phosphate <=> D-Fructose 1,6-bisphosphate. D-Fructose 1,6-bisphosphate <=> Glycerone phosphate + D-Glyceraldehyde 3-phosphate (R01068, EC 4.1.2.13). Catalysed by fructose-bisphosphate aldolase, class II: fba (CUC76_09845), CUC76_15150, CUC76_19520; fructose-bisphosphate aldolase, class I: CUC76_23735.
4. D-Fructose 1,6-bisphosphate => D-Fructose 6-phosphate. D-Fructose 1,6-bisphosphate + H2O <=> D-Fructose 6-phosphate + Orthophosphate (R00762, EC 3.1.3.11). Catalysed by fructose-1,6-bisphosphatase II: glpX (CUC76_16135); fructose-1,6-bisphosphatase I: CUC76_12930.

[Further reactions]
* Glycine => L-Serine. 5,10-Methylenetetrahydrofolate + Glycine + H2O <=> Tetrahydrofolate + L-Serine (R00945, EC 2.1.2.1). Catalysed by glycine hydroxymethyltransferase: CUC76_22015.
* 2-Phospho-D-glycerate <=> Phosphoenolpyruvate. 2-Phospho-D-glycerate <=> Phosphoenolpyruvate + H2O (R00658, EC 4.2.1.11). Catalysed by enolase 1/2/3: CUC76_20640.
* Phosphoenolpyruvate => Oxaloacetate. Orthophosphate + Oxaloacetate <=> H2O + Phosphoenolpyruvate + CO2 (R00345, EC 4.1.1.31). Catalysed by phosphoenolpyruvate carboxylase: CUC76_14895.
* Oxaloacetate => (S)-Malate. (S)-Malate + NAD+ <=> Oxaloacetate + NADH + H+ (R00342, EC 1.1.1.37). Catalysed by malate dehydrogenase: CUC76_18090.
* Acetate <=> Acetyl phosphate. ATP + Acetate <=> ADP + Acetyl phosphate (R00315, EC 2.7.2.1). Catalysed by acetate kinase: CUC76_22935.
* Acetyl phosphate <=> Acetyl-CoA. Acetyl-CoA + Orthophosphate <=> CoA + Acetyl phosphate (R00230, EC 2.3.1.8). Catalysed by phosphate acetyltransferase: CUC76_22930.
* Acetate <=> Acetyl-CoA. ATP + Acetate + CoA <=> AMP + Diphosphate + Acetyl-CoA (R00235, EC 6.2.1.1). Catalysed by acetyl-CoA synthetase: acs (CUC76_13685).
* (2R)-3-Sulfolactate => 3-Sulfopyruvate. (2R)-3-Sulfolactate + NAD+ <=> 3-Sulfopyruvate + NADH + H+ (R07136, EC 1.1.1.37). Catalysed by malate dehydrogenase: CUC76_18090.
* D-Fructose 6-phosphate => D-Fructose 1,6-bisphosphate. ATP + D-Fructose 6-phosphate <=> ADP + D-Fructose 1,6-bisphosphate (R00756, EC 2.7.1.11). Catalysed by 6-phosphofructokinase 1: pfkA (CUC76_15000), CUC76_15165; 6-phosphofructokinase 2: CUC76_25570.
* L-Serine => 5,10-Methylenetetrahydromethanopterin. L-Serine + 5,6,7,8-Tetrahydromethanopterin <=> 5,10-Methylenetetrahydromethanopterin + Glycine + H2O (R09099, EC 2.1.2.1). Catalysed by glycine hydroxymethyltransferase: CUC76_22015.
* 2-Phospho-D-glycerate <=> 3-Phospho-D-glycerate (R01518, EC 5.4.2.11, 5.4.2.12). Catalysed by 2,3-bisphosphoglycerate-dependent phosphoglycerate mutase: CUC76_07545; 2,3-bisphosphoglycerate-independent phosphoglycerate mutase: CUC76_16340; 2,3-bisphosphoglycerate-dependent phosphoglycerate mutase: CUC76_11720.
* Formate => CO2. Formate + NAD+ <=> H+ + CO2 + NADH (R00519, EC 1.17.1.9). Catalysed by formate dehydrogenase major subunit: CUC76_15185, fdnG (CUC76_15190); formate dehydrogenase iron-sulfur subunit: fdxH (CUC76_15195); formate dehydrogenase subunit gamma: CUC76_15200.
* CO2 => Formate. CO2 + Hydrogen <=> Formate (R12754, EC 1.17.98.5). Catalysed by formate dehydrogenase (hydrogenase) / hydrogen-dependent carbon dioxide reductase: CUC76_00535, CUC76_13660.
* Pyruvate => Phosphoenolpyruvate. ATP + Pyruvate + H2O <=> AMP + Phosphoenolpyruvate + Orthophosphate (R00199, EC 2.7.9.2). Catalysed by pyruvate, water dikinase: CUC76_00175.
* S-(Hydroxymethyl)glutathione => S-Formylglutathione. S-(Hydroxymethyl)glutathione + NAD+ <=> S-Formylglutathione + NADH + H+ (R06983, EC 1.1.1.284). Catalysed by S-(hydroxymethyl)glutathione dehydrogenase / alcohol dehydrogenase: CUC76_01350.
* S-Formylglutathione => Formate. S-Formylglutathione + H2O <=> Formate + Glutathione (R00527, EC 3.1.2.12). Catalysed by S-formylglutathione hydrolase: fghA (CUC76_23490).

[Compounds on the reference map, across all species]
CO2; Pyruvate; Acetyl-CoA; Acetate; Oxaloacetate; Glycine; Glyoxylate; Formate; L-Serine; Formaldehyde; Phosphoenolpyruvate; L-Tyrosine; D-Fructose 6-phosphate; Tetrahydrofolate; Glycerone phosphate; D-Glyceraldehyde 3-phosphate; Methanol; 5,10-Methylenetetrahydrofolate; (S)-Malate; Hydroxypyruvate; Glycerone; 3-Phospho-D-glycerate; D-Ribulose 5-phosphate; Methylamine; Acetyl phosphate; D-Xylulose 5-phosphate; CO; D-Glycerate; 2-Oxoadipate; D-Fructose 1,6-bisphosphate; Tyramine; Dimethylamine; Trimethylamine; Sulfoacetaldehyde; 2-Phospho-D-glycerate; Methanofuran; Coenzyme F420; Formylmethanofuran; O-Phospho-L-serine; S-Formylglutathione; N-Methyl-L-glutamate; Reduced coenzyme F420; Trimethylamine N-oxide; 5,6,7,8-Tetrahydromethanopterin; 5-Formyl-5,6,7,8-tetrahydromethanopterin; Methane; 3-Phosphonooxypyruvate; Coenzyme M; 2-(Methylthio)ethanesulfonate; 5,10-Methenyltetrahydromethanopterin; L-Malyl-CoA; 5,10-Methylenetetrahydromethanopterin; 5-Methyl-5,6,7,8-tetrahydromethanopterin; Coenzyme B; 5-Amino-6-(1-D-ribitylamino)uracil; Coenzyme M 7-mercaptoheptanoylthreonine-phosphate heterodisulfide; 3-Sulfopyruvate; D-arabino-Hex-3-ulose 6-phosphate; (2R)-O-Phospho-3-sulfolactate; (2R)-3-Sulfolactate; S-(Hydroxymethyl)glutathione; (R)-(Homo)2-citrate; 2-Oxopimelate; 2-Oxosuberate; 7-Oxoheptanoic acid; 7-Mercaptoheptanoic acid; 7-Mercaptoheptanoylthreonine; (-)-threo-Iso(homo)2-citrate; (R)-(Homo)3-citrate; (-)-threo-Iso(homo)3-citrate; 5-Methyl-H4SPT; Tetrahydrosarcinapterin; Coenzyme F420-3; Coenzyme F420-1; Coenzyme F420-0; 7,8-Didemethyl-8-hydroxy-5-deazariboflavin; (2S)-Lactyl-2-diphospho-5'-guanosine; (2S)-2-Phospholactate; cis-(Homo)2-aconitate; cis-(Homo)3-aconitate; gamma-Glutamyltyramine; (5-Formylfuran-3-yl)methyl phosphate; [5-(Aminomethyl)furan-3-yl]methyl phosphate; [5-(Aminomethyl)furan-3-yl]methyl diphosphate; (4-{4-[2-(gamma-L-Glutamylamino)ethyl]phenoxymethyl}furan-2-yl)methanamine; 5-Amino-5-(4-hydroxybenzyl)-6-(D-ribitylimino)-5,6-dihydrouracil; Dehydro coenzyme F420-0; Enolpyruvoyl-2-diphospho-5'-guanosine

[Modules complete in this genome]
* Serine biosynthesis, glycerate-3P => serine (M00020)

[Related pathways]
* Glycolysis / Gluconeogenesis; Pentose phosphate pathway; Glycine, serine and threonine metabolism; Lysine biosynthesis; Glyoxylate and dicarboxylate metabolism; Riboflavin metabolism; Folate biosynthesis; Nitrogen metabolism; Sulfur metabolism
